Organism: Utricularia gibba
Source: MapMan bin assignment (PLAZA 5.0)

Genes assigned to this bin (1):
- unitig_0.g1045

MapMan bin: Protein biosynthesis > ribosome biogenesis > small ribosomal subunit (SSU) > SSU processome > pre-40S ribosomal subunit nuclear assembly > UtpA module > assembly factor (UTP4/PCN)
Identifier: 17.1.3.2.1.2.1
Parent bin: Protein biosynthesis > ribosome biogenesis > small ribosomal subunit (SSU) > SSU processome > pre-40S ribosomal subunit nuclear assembly > UtpA module
